# Lipid metabolism > lipid trafficking > endoplasmic reticulum-plastid lipid transfer > phospholipid transverse translocation

Organism: Zostera marina
Source: MapMan bin assignment (PLAZA 5.0)

Lipid metabolism > lipid trafficking > endoplasmic reticulum-plastid lipid transfer > phospholipid transverse translocation > ALA-ALIS flippase complex (16):
Zosma01g06900, Zosma01g21110, Zosma01g23280, Zosma01g28710, Zosma03g03450, Zosma03g17870, Zosma04g06640, Zosma04g10480, Zosma05g00860, Zosma05g12840, Zosma05g19870, Zosma05g22930, Zosma05g25460, Zosma06g00450, Zosma06g12410, Zosma06g24480

Lipid metabolism > lipid trafficking > endoplasmic reticulum-plastid lipid transfer > phospholipid transverse translocation > phospholipid scramblase (1):
- Zosma02g02520

Identifier: 5.8.2.1
Parent bin: Lipid metabolism > lipid trafficking > endoplasmic reticulum-plastid lipid transfer
Child terms with annotated genes: Lipid metabolism > lipid trafficking > endoplasmic reticulum-plastid lipid transfer > phospholipid transverse translocation > ALA-ALIS flippase complex (16); Lipid metabolism > lipid trafficking > endoplasmic reticulum-plastid lipid transfer > phospholipid transverse translocation > phospholipid scramblase (1)
